Glycolysis in Acetomicrobium mobile DSM 13181

Genome GCF_000266925.1 (Synergistota); 10 of 18 orthologous groups present.

- Pgi, Glucose-6-phosphate isomerase (COG0166; EC 5.3.1.9): ANAMO_RS07360 (WP_014807322.1, 457 aa)
  alpha-D-glucose 6-phosphate = beta-D-fructose 6-phosphate
- PfkA, 6-phosphofructokinase, ATP- or PPi-dependent (COG0205; EC 2.7.1.11;EC 2.7.1.90): ANAMO_RS02850 (WP_014806460.1, 321 aa), ANAMO_RS06180 (WP_014807093.1, 420 aa)
  beta-D-fructose 6-phosphate + ATP = beta-D-fructose 1,6-bisphosphate + ADP + H(+); beta-D-fructose 6-phosphate + diphosphate = beta-D-fructose 1,6-bisphosphate + phosphate + H(+)
- RbsK, 6-phosphofructokinase, ribokinase family (COG0524; EC 2.7.1.11): ANAMO_RS09070 (WP_014807651.1, 342 aa)
  beta-D-fructose 6-phosphate + ATP = beta-D-fructose 1,6-bisphosphate + ADP + H(+)
- Fba, Fructose bisphosphate aldolase, class II (COG0191; EC 4.1.2.13): ANAMO_RS02735 (WP_014806437.1, 423 aa)
  beta-D-fructose 1,6-bisphosphate = D-glyceraldehyde 3-phosphate + dihydroxyacetone phosphate
- TpiA, Triosephosphate isomerase (COG0149; EC 5.3.1.1): ANAMO_RS04285 (WP_014806733.1, 270 aa)
  D-glyceraldehyde 3-phosphate = dihydroxyacetone phosphate
- GapA, Glyceraldehyde-3-phosphate dehydrogenase (COG0057; EC 1.2.1.12): ANAMO_RS04295 (WP_014806735.1, 337 aa)
  D-glyceraldehyde 3-phosphate + phosphate + NAD(+) = (2R)-3-phospho-glyceroyl phosphate + NADH + H(+)
- Pgk, 3-phosphoglycerate kinase (COG0126; EC 2.7.2.3): ANAMO_RS04290 (WP_014806734.1, 396 aa)
  (2R)-3-phosphoglycerate + ATP = (2R)-3-phospho-glyceroyl phosphate + ADP
- ApgM, Phosphoglycerate mutase, BPG-independent, archaeal type (COG3635; EC 5.4.2.12): ANAMO_RS08870 (WP_014807611.1, 405 aa)
  (2R)-2-phosphoglycerate = (2R)-3-phosphoglycerate
- Eno, Enolase (COG0148; EC 4.2.1.11): ANAMO_RS02155 (WP_014806329.1, 430 aa)
  (2R)-2-phosphoglycerate = phosphoenolpyruvate + H2O
- PykF, Pyruvate kinase (COG0469; EC 2.7.1.40): ANAMO_RS03280 (WP_014806547.1, 583 aa)
  pyruvate + ATP = phosphoenolpyruvate + ADP + H(+)
Not found in this genome: Glk (COG0837), Hxk (COG5026), OxdD (COG2140), Pfk2 (COG4809), Fba1 (COG3588), FbaB (COG1830), GpmA (COG0588), GpmI (COG0696)
